Organism: Rattus norvegicus (translated from human by orthology)
Evidence: text mining, prediction, high-throughput screens or automatic expansion of pathway diagrams; not curated as such by hand

Text-mined or predicted regulation:
Fos (Protein c-Fos) regulates transcription of [this gene product] [ENCODE-proximal, PAZAR, DoRothEA confidence D; PMID 20139302]
Transcription factors without a cited paper, each regulates transcription of [this gene product]: A0A0G2K7Q3, A6K2T4, Cebpd, Cebpz, F7EYG9, Irf3, Irf9, Smad1, Sox6, Sp2, Sp4, Tbp, Zeb2 [ReMap, DoRothEA confidence D]; A0A8I5ZMQ8, A6IHU9, A6KC47, Egr1, Ets1, Hnf4a, Prdm14, Runx1, Tal1 [PAZAR, DoRothEA confidence D]; Nfya [ENCODE-proximal, JASPAR, ReMap, DoRothEA confidence C]; Nfyb, Rad21, Sp1 [ENCODE-proximal]

Target: Copz1
Identifier: A0A8I5ZKX4